Phytohormone action > salicylic acid > transport > salicylic acid transporter (EDS5)
Tarenaya hassleriana, MapMan bin assignment (PLAZA 5.0)

Identifier: 11.8.4.1
Parent bin: Phytohormone action > salicylic acid > transport

Genes assigned to this bin (3):
- THA.LOC104807760
- THA.LOC104807762
- THA.LOC104807764
